L-phenylalanine degradation in Salegentibacter mishustinae

Class: Amino-acid degradation. Proteins placed by automatic annotation (unreviewed entries).

Other members. Genes: APR42_00205 (A0A0Q9ZCK5)
